Coenzyme A biosynthesis in Microvirga tunisiensis

Class: Cofactor biosynthesis. Proteins placed by automatic annotation (unreviewed entries).

Sub-pathway: CoA from (R)-pantothenate
Step 1 of 5: pantothenate kinase (EC 2.7.1.33). Genes: coaA (FS320_08850, A0A5N7MF83)
  (R)-pantothenate + ATP = (R)-4'-phosphopantothenate + ADP + H(+) [RHEA:16373]
Step 3 of 5: phosphopantothenoylcysteine decarboxylase (EC 4.1.1.36); phosphopantothenate--cysteine ligase (CTP) (EC 6.3.2.5). Genes: coaBC (FS320_04055, A0A5N7MC24)
  N-[(R)-4-phosphopantothenoyl]-L-cysteine + H(+) = (R)-4'-phosphopantetheine + CO2 [RHEA:16793]
  (R)-4'-phosphopantothenate + L-cysteine + CTP = N-[(R)-4-phosphopantothenoyl]-L-cysteine + CMP + diphosphate + H(+) [RHEA:19397]
Step 4 of 5: pantetheine-phosphate adenylyltransferase (EC 2.7.7.3). Genes: coaD (FS320_33675, A0A5N7MSF2)
  (R)-4'-phosphopantetheine + ATP + H(+) = 3'-dephospho-CoA + diphosphate [RHEA:19801]
Step 5 of 5: dephospho-CoA kinase (EC 2.7.1.24). Genes: coaE (FS320_08805, A0A5N7MEG6)
  3'-dephospho-CoA + ATP = ADP + CoA + H(+) [RHEA:18245]
